Dopamine biosynthesis in Nothocercus julius

Class: Catecholamine biosynthesis. Proteins placed by automatic annotation (unreviewed entries).

Other members. Genes: Th (NOTJUL_R09254, A0A7K7WFM4)
